Beta-alanine metabolism in Corynebacterium pseudodiphtheriticum ERR2221235
Subsystem of AGORA2 Corynebacterium pseudodiphtheriticum ERR2221235, a genome-scale metabolic model of Corynebacterium pseudodiphtheriticum ERR2221235, version 2.01. It holds 4 reactions and 4 genes.

reaction | equation | compartment | EC | gene rule | PMID
Aminobutyraldehyde Dehydrogenase | 4-Aminobutanal + Water + Nicotinamide adenine dinucleotide → 4-Aminobutanoate + 2 proton + Nicotinamide adenine dinucleotide - reduced | cytosol | 1.2.1.-, 1.2.1.19, 1.2.1.3 | ERR2221235.contigs.RAST.CDS.700 or ERR2221235.contigs.RAST.CDS.1370 or ERR2221235.contigs.RAST.CDS.1661 | -
4-Aminobutyraldehyde:nad[c]+ oxidoreductase | 4-Aminobutanal + Water + Nicotinamide adenine dinucleotide phosphate ⇌ 4-Aminobutanoate + 2 proton + Nicotinamide adenine dinucleotide phosphate - reduced | cytosol | 1.2.1.3 | ERR2221235.contigs.RAST.CDS.700 or ERR2221235.contigs.RAST.CDS.1370 or ERR2221235.contigs.RAST.CDS.1661 | -
Aspartate 1-Decarboxylase | L-aspartate + proton → beta-alanine + Carbon dioxide | cytosol | 4.1.1.11, 4.1.1.15 | ERR2221235.contigs.RAST.CDS.1073 | -
Beta-Aminopropion Aldehyde:NAD+ Oxidoreductase | beta-Aminopropion aldehyde + Water + Nicotinamide adenine dinucleotide → beta-alanine + 2 proton + Nicotinamide adenine dinucleotide - reduced | cytosol | - | ERR2221235.contigs.RAST.CDS.1370 or ERR2221235.contigs.RAST.CDS.700 or ERR2221235.contigs.RAST.CDS.1661 | -